S-adenosyl-L-methionine biosynthesis in Saccharomonospora marina XMU15

Class: Amino-acid biosynthesis. Proteins placed by automatic annotation (unreviewed entries).

Sub-pathway: S-adenosyl-L-methionine from L-methionine
Step 1 of 1: methionine adenosyltransferase (EC 2.5.1.6). Genes: metK (SacmaDRAFT_3666, H5WZU2), metK (SacmaDRAFT_3335, H5XAQ5)
  L-methionine + ATP + H2O = S-adenosyl-L-methionine + phosphate + diphosphate [RHEA:21080]
